# Drug metabolism - cytochrome P450 - Trichechus manatus latirostris (Florida manatee)
KEGG pathway tmu00982
Organism: Trichechus manatus latirostris (Florida manatee) (Eukaryotes > Animals > Mammals > other Eutheria)
Projected from a reference pathway through KEGG orthologs, so not all of it need apply to this organism.
Class: Metabolism > Xenobiotics biodegradation and metabolism

## Reactions
* Morphine (BAN) => Morphine-3-glucuronide. Morphine + UDP-glucuronate <=> Morphine-3-glucuronide + UDP (R08262, EC 2.4.1.17). Catalysed by glucuronosyltransferase: 111819144, 101352043, 101343453, 101353536, 101354805, 101355062, 101342518, 101355317.
* Morphine (BAN) => Morphine-6-glucuronide. Morphine + UDP-glucuronate <=> Morphine-6-glucuronide + UDP (R08263, EC 2.4.1.17). Catalysed by glucuronosyltransferase: 111819144, 101352043, 101343453, 101353536, 101354805, 101355062, 101342518, 101355317.
* Codeine (USP) => Codeine-6-glucuronide. UDP-glucuronate + Codeine <=> UDP + Codeine-6-glucuronide (R08261, EC 2.4.1.17). Catalysed by glucuronosyltransferase: 111819144, 101352043, 101343453, 101353536, 101354805, 101355062, 101342518, 101355317.
* Tamoxifen (INN) => Tamoxifen N-oxide. Tamoxifen + Oxygen + NADPH + H+ <=> Tamoxifen N-oxide + NADP+ + H2O (R08266, EC 1.14.13.8). Catalysed by dimethylaniline monooxygenase (N-oxide forming) / hypotaurine monooxygenase: 101341016, FMO5 (101356231), 101340324, FMO1 (101340848), FMO4 (101341349), 101348289, FMO2 (101340580).
* Aldophosphamide => 4-Glutathionyl cyclophosphamide. Aldophosphamide + Glutathione <=> 4-Glutathionyl cyclophosphamide + H2O (R08280, EC 2.5.1.18). Catalysed by glutathione S-transferase: GSTO1 (101361989), 101340607, 101340888, 101345400, 101349477, 101344077, 101344746, MGST2 (101344569), 101348971, 101360022, 101360282, 101340258, 101340508, 101358030, GSTM3 (101360033), 101354972, 101344502, MGST3 (101357584), 101349230, 101349733; prostaglandin-H2 D-isomerase / glutathione transferase: HPGDS (101346527); glutathione S-transferase kappa 1: GSTK1 (101340387); glutathione S-transferase P: GSTP1 (101356570).
* Aldophosphamide => Alcophosphamide. Aldophosphamide + NADH + H+ <=> Alcophosphamide + NAD+ (R08281, EC 1.1.1.1). Catalysed by S-(hydroxymethyl)glutathione dehydrogenase / alcohol dehydrogenase: 101351658; alcohol dehydrogenase 1/7: 101356450, 101351916, 101350069; alcohol dehydrogenase 4: 101352691.
* Aldophosphamide => Carboxyphosphamide. Aldophosphamide + NAD+ + H2O <=> Carboxyphosphamide + NADH + H+ (R08282, EC 1.2.1.5). Catalysed by aldehyde dehydrogenase (NAD(P)+): 101341256, ALDH3A1 (101360944).
* Aldophosphamide => Carboxyphosphamide. Aldophosphamide + NADP+ + H2O <=> Carboxyphosphamide + NADPH + H+ (R08283, EC 1.2.1.5). Catalysed by aldehyde dehydrogenase (NAD(P)+): 101341256, ALDH3A1.
* Lidocaine (JP19/USP/INN) => Monoethylglycinexylidide. Lidocaine <=> Monoethylglycinexylidide (R08293, EC 1.14.14.1). Catalysed by cytochrome P450 family 1 subfamily A2: 101359541.
* Lidocaine (JP19/USP/INN) => 3-Hydroxylidocaine. Lidocaine + NADPH + Oxygen + H+ <=> 3-Hydroxylidocaine + NADP+ + H2O (R08294, EC 1.14.14.1). Catalysed by cytochrome P450 family 1 subfamily A2: 101359541.
* Felbamate (USPINN) => p-Hydroxyfelbamate. Felbamate + NADPH + H+ + Oxygen <=> p-Hydroxyfelbamate + NADP+ + H2O (R08303, EC 1.14.14.-). Catalysed by cytochrome P450 family 2 subfamily E1: 101343596, 101344375.
* Felbamate (USPINN) => 2-Hydroxyfelbamate. Felbamate + NADPH + H+ + Oxygen <=> 2-Hydroxyfelbamate + NADP+ + H2O (R08304, EC 1.14.14.-). Catalysed by cytochrome P450 family 2 subfamily E1: 101343596, 101344375.
* 2-Phenyl-1,3-propanediol monocarbamate => 3-Carbamoyl-2-phenylpropionaldehyde. 2-Phenyl-1,3-propanediol monocarbamate + NAD+ <=> 3-Carbamoyl-2-phenylpropionaldehyde + NADH + H+ (R08306, EC 1.1.1.1). Catalysed by S-(hydroxymethyl)glutathione dehydrogenase / alcohol dehydrogenase: 101351658; alcohol dehydrogenase 1/7: 101356450, 101351916, 101350069; alcohol dehydrogenase 4: 101352691.
* 3-Carbamoyl-2-phenylpropionaldehyde => 3-Carbamoyl-2-phenylpropionic acid. 3-Carbamoyl-2-phenylpropionaldehyde + NAD+ + H2O <=> 3-Carbamoyl-2-phenylpropionic acid + NADH + H+ (R08307, EC 1.2.1.5). Catalysed by aldehyde dehydrogenase (NAD(P)+): 101341256, ALDH3A1.
* 4-Hydroxy-5-phenyltetrahydro-1,3-oxazin-2-one => 5-Phenyl-1,3-oxazinane-2,4-dione. 4-Hydroxy-5-phenyltetrahydro-1,3-oxazin-2-one + NAD+ <=> 5-Phenyl-1,3-oxazinane-2,4-dione + NADH + H+ (R08310, EC 1.1.1.1). Catalysed by S-(hydroxymethyl)glutathione dehydrogenase / alcohol dehydrogenase: 101351658; alcohol dehydrogenase 1/7: 101356450, 101351916, 101350069; alcohol dehydrogenase 4: 101352691.
* Didemethylcitalopram => Citalopram aldehyde. Didemethylcitalopram + H2O + Oxygen <=> Citalopram aldehyde + Ammonia + Hydrogen peroxide (R08348, EC 1.4.3.4). Catalysed by monoamine oxidase: MAOB (101360324), MAOA (101351235).
* Citalopram aldehyde => Citalopram propionic acid. Citalopram aldehyde + H2O + Oxygen <=> Citalopram propionic acid + Hydrogen peroxide (R08349, EC 1.2.3.1). Catalysed by aldehyde oxidase: AOX1 (101340907), 101341581.
* Demethylcitalopram => Citalopram aldehyde. Demethylcitalopram + Oxygen + H2O <=> Citalopram aldehyde + Methylamine + Hydrogen peroxide (R08347, EC 1.4.3.4). Catalysed by monoamine oxidase: MAOB, MAOA.
* Citalopram (USP/INN) => Citalopram aldehyde. Citalopram + Oxygen + H2O <=> Citalopram aldehyde + Dimethylamine + Hydrogen peroxide (R08346, EC 1.4.3.4). Catalysed by monoamine oxidase: MAOB, MAOA.

## Compounds on the reference map, across all species
Acrolein; Morphine; Hydroxytamoxifen; Codeine; Chloroacetaldehyde; Carbamazepine; Ifosfamide; Lidocaine; Tamoxifen; Methadone; Valproic acid; Oxcarbazepine; 10-Hydroxycarbazepine; Dihydroxycarbazepine; Carbamazepine-10,11-epoxide; Felbamate; Citalopram; 4-Hydroxycyclophosphamide; 4-Ketocyclophosphamide; Aldophosphamide; Carboxyphosphamide; Phosphoramide mustard; Cyclophosphamide; Levomethadyl acetate; 2,6-Dimethylaniline; 4-Glutathionyl cyclophosphamide; Normorphine; alpha-Hydroxytamoxifen; Tamoxifen N-oxide; N-Desmethyltamoxifen; Endoxifen; N,N-Didesmethyltamoxifen; alpha-Hydroxy-N-desmethyltamoxifen; Dechloroethylcyclophosphamide; Alcophosphamide; Nornitrogen mustard; 4-Hydroxyifosfamide; 4-Ketoifosfamide; 2-Dechloroethylifosfamide; Aldoifosfamide; Carboxyifosfamide; Alcoifosfamide; Isophosphoramide mustard; 3-Hydroxylidocaine; Monoethylglycinexylidide; Glycinexylidide; 4-Hydroxy-2,6-dimethylaniline; 2-Amino-3-methylbenzoate; 3-Hydroxymonoethylglycinexylidide; Norcodeine; Codeine-6-glucuronide; Morphine-6-glucuronide; 2-Hydroxyfelbamate; p-Hydroxyfelbamate; 2-Phenyl-1,3-propanediol monocarbamate; 3-Carbamoyl-2-phenylpropionaldehyde; 3-Carbamoyl-2-phenylpropionic acid; Atropaldehyde; 4-Hydroxy-5-phenyltetrahydro-1,3-oxazin-2-one; 5-Phenyl-1,3-oxazinane-2,4-dione; 2-Hydroxycarbamazepine; 3-Hydroxycarbamazepine; 2,3-Dihydroxycarbamazepine; 2-Hydroxyiminostilbene; 2H-Dibenz[b,f]azepin-2-one; Carbamazepine-o-quinone; Citalopram N-oxide; Demethylcitalopram; Didemethylcitalopram; Citalopram propionic acid; Citalopram aldehyde; Morphine-3-glucuronide; 2-n-Propyl-4-pentenoic acid; 4-Hydroxyvalproic acid; 5-Hydroxyvalproic acid; 3-Hydroxyvalproic acid; 3-Oxovalproic acid; 2-n-Propyl-2-pentenoic acid; 2-n-Propyl-3-pentenoic acid; 2-n-Propyl-4-oxopentanoic acid; 2-Propyl-2,4-pentadienoic acid; 2-Propylsuccinic acid; 2-Propylglutaric acid; 2-Ethylidene-1,5-dimethyl-3,3-diphenylpyrrolidine; 2-Ethyl-5-methyl-3,3-diphenyl-1-pyrroline; L-alpha-Acetyl-N-normethadol; L-alpha-Acetyl-N,N-dinormethadol
